# RNA processing > RNA surveillance > exosome complex > EXO9 core complex > component CSL4

Organism: Amborella trichopoda
Source: MapMan bin assignment (PLAZA 5.0)

Genes assigned to this bin (1):
- ATR0724G057

Identifier: 16.4.1.1.8
Parent bin: RNA processing > RNA surveillance > exosome complex > EXO9 core complex
